Organism: Phaeodactylum tricornutum CCAP 1055/1. Proteins placed by automatic annotation (unreviewed entries).

Sub-pathway: N(2)-acetyl-L-ornithine from L-glutamate
Step 1 of 4: amino-acid N-acetyltransferase (EC 2.3.1.1). Genes: PHATRDRAFT_10902 (B7FUP3)
  L-glutamate + acetyl-CoA = N-acetyl-L-glutamate + CoA + H(+) [RHEA:24292]

Not placed at a step:
Other members. Genes: PHATR_21116 (B5Y3V3), PHATRDRAFT_50577 (B7GEJ6)

Pathway: L-arginine biosynthesis (amino-acid biosynthesis) in Phaeodactylum tricornutum CCAP 1055/1.
